Silver-Russell Syndrome 5
Mus musculus, Rat Genome Database disease ontology annotations

Silver-Russell syndrome caused by heterozygous mutation in the HMGA2 gene on chromosome 12q14.

Identifier: DOID:9007453
Synonyms: Silver-Russell 5; SRS5
Parent terms: is a Silver-Russell syndrome
Evidence codes: ISO sequence orthology

Genes annotated directly (1):
- Hmga2 (high mobility group AT-hook 2): ISO from OMIM; ISO from ClinVar PMID:25741868
